MapMan bin: Protein homeostasis > ubiquitin-proteasome system > 26S proteasome > 20S core particle > beta-type components > component beta type-6
Species: Brassica rapa
Database: MapMan bin assignment (PLAZA 5.0)
Identifier: 19.2.5.1.2.6
Parent bin: Protein homeostasis > ubiquitin-proteasome system > 26S proteasome > 20S core particle > beta-type components

Genes assigned to this bin (3):
- BraA09t40734Z
- BraA04t15859Z
- BraA07t30164Z
